Galactose metabolism in Corynebacterium doosanense CAU 212 DSM 45436
Subsystem of EMBL GEMs Corynebacterium doosanense CAU 212 DSM 45436, a genome-scale metabolic model of Corynebacterium doosanense CAU 212 DSM 45436. It holds 3 reactions and 1 gene.
The model file names no subsystems; reactions are grouped by the subsystem or pathway that their identifiers have in BiGG, VMH, KEGG or MetaCyc, so a group may be only a fragment of its pathway.

- Alpha-D-Galactose 1-phosphate + H+ + UTP <=> Diphosphate + UDPgalactose in the cytosol. Galactose 1 phosphate uridylyltransferase (EC 2.7.7.64), encoded by WP_038573875.1.
- H2O + Tryptophanyl-beta-D-glucuronide => D-Glucuronate + H+ + L-Tryptophan in the cytosol. Beta-glucuronidase (tryptophanyl), no gene assigned.
- L-Tryptophan + UDP-D-glucuronate <=> UDP + Tryptophanyl-beta-D-glucuronide in the cytosol. Glucuronosyltransferase (tryptophanyl), no gene assigned.